# beta-Alanine metabolism - Pantoea sp. At-9b
KEGG pathway pao00410
Organism: Pantoea sp. At-9b (Prokaryotes > Bacteria > Enterobacteria > Pantoea)
Genes are placed on KEGG's reference pathway by orthology. The organism may not use every step.
Class: Metabolism > Metabolism of other amino acids

## Reactions
  Propenoyl-CoA <=> 3-Hydroxypropionyl-CoA. 3-Hydroxypropionyl-CoA <=> Propenoyl-CoA + H2O (R03045, EC 4.2.1.17). Catalysed by 3-hydroxyacyl-CoA dehydrogenase / enoyl-CoA hydratase / 3-hydroxybutyryl-CoA epimerase: Pat9b_2786; 3-hydroxyacyl-CoA dehydrogenase / enoyl-CoA hydratase / 3-hydroxybutyryl-CoA epimerase / enoyl-CoA isomerase: Pat9b_0194.
  3-Oxopropanoate => Acetyl-CoA. 3-Oxopropanoate + CoA + NAD+ <=> Acetyl-CoA + CO2 + NADH + H+ (R00705, EC 1.2.1.18, 1.2.1.27). Catalysed by malonate-semialdehyde dehydrogenase (acetylating) / methylmalonate-semialdehyde dehydrogenase: Pat9b_3732.
  3-Oxopropanoate => Acetyl-CoA. 3-Oxopropanoate + CoA + NADP+ <=> Acetyl-CoA + CO2 + NADPH + H+ (R00706, EC 1.2.1.18). Catalysed by malonate-semialdehyde dehydrogenase (acetylating) / methylmalonate-semialdehyde dehydrogenase: Pat9b_3732.
  beta-Alanine <=> 3-Oxopropanoate. beta-Alanine + 2-Oxoglutarate <=> 3-Oxopropanoate + L-Glutamate (R00908, EC 2.6.1.19). Catalysed by 4-aminobutyrate aminotransferase: Pat9b_2743, Pat9b_4519; 4-aminobutyrate aminotransferase / (S)-3-amino-2-methylpropionate transaminase / 5-aminovalerate transaminase: Pat9b_2476.
  beta-Alanine => Pantothenate. ATP + (R)-Pantoate + beta-Alanine <=> AMP + Diphosphate + Pantothenate (R02473, EC 6.3.2.1). Catalysed by pantoate--beta-alanine ligase: Pat9b_0722.
  L-Aspartate => beta-Alanine. L-Aspartate <=> beta-Alanine + CO2 (R00489, EC 4.1.1.11). Catalysed by aspartate 1-decarboxylase: Pat9b_0721.
  5,6-Dihydrouracil <=> 3-Ureidopropionate. 5,6-Dihydrouracil + H2O <=> 3-Ureidopropionate (R02269, EC 3.5.2.2). Catalysed by dihydropyrimidinase: Pat9b_1914, Pat9b_4416.
  3-Ureidopropionate <=> beta-Alanine. 3-Ureidopropionate + H2O <=> beta-Alanine + CO2 + Ammonia (R00905, EC 3.5.1.6). Catalysed by beta-ureidopropionase / N-carbamoyl-L-amino-acid hydrolase: Pat9b_1824, Pat9b_5207.
  3-Aminopropanal => beta-Alanine. 3-Aminopropanal + NAD+ + H2O <=> beta-Alanine + NADH + H+ (R00904, EC 1.2.1.3). Catalysed by aldehyde dehydrogenase (NAD+): Pat9b_1863, Pat9b_2487.
  4-Aminobutyraldehyde => 4-Aminobutanoate. 4-Aminobutyraldehyde + NAD+ + H2O <=> 4-Aminobutanoate + NADH + H+ (R02549, EC 1.2.1.3). Catalysed by aldehyde dehydrogenase (NAD+): Pat9b_1863, Pat9b_2487.
